Organism: Pisum sativum
Source: MapMan bin assignment (PLAZA 5.0)

Genes assigned to this bin (1):
- Psat6g128760

MapMan bin: Amino acid metabolism > degradation > branched-chain amino acid > acyl-CoA dehydrogenase oxidation > ETF electron transfer flavoprotein heterodimer > subunit beta
Identifier: 4.2.7.8.1.2
Parent bin: Amino acid metabolism > degradation > branched-chain amino acid > acyl-CoA dehydrogenase oxidation > ETF electron transfer flavoprotein heterodimer
